Protein export - Citrobacter tructae
KEGG pathway citz03060
Organism: Citrobacter tructae (Prokaryotes > Bacteria > Enterobacteria > Citrobacter)
Projected from a reference pathway through KEGG orthologs, so not all of it need apply to this organism.
Only part of this genome's gene assignments is listed here.
Class: Genetic Information Processing > Folding, sorting and degradation

## Genes
* arsA (E4Z61_06200): arsenite efflux transporter ATPase subunit ArsA [K01551; EC 7.3.2.7, 7.3.-.-]
* ffs (E4Z61_11280): signal recognition particle 4.5S RNA [K01983]
* secA (E4Z61_13095): preprotein translocase subunit SecA [K03070; EC 7.4.2.8]
* secB (E4Z61_17665): preprotein translocase subunit SecB [K03071]
* secD (E4Z61_11545): preprotein translocase subunit SecD [K03072]
* secE (E4Z61_15790): preprotein translocase subunit SecE [K03073]
* secF (E4Z61_11540): preprotein translocase subunit SecF [K03074]
* secG (E4Z61_19665): preprotein translocase subunit SecG [K03075]
* secY (E4Z61_19045): preprotein translocase subunit SecY [K03076]
* lepB (E4Z61_22975): signal peptidase I [K03100; EC 3.4.21.89]
* E4Z61_13450: lipoprotein signal peptidase [K03101; EC 3.4.23.36]
* E4Z61_22760: signal recognition particle protein [K03106; EC 3.6.5.4]
* ftsY (E4Z61_18325): fused signal recognition particle receptor [K03110]
* tatA (E4Z61_16535): sec-independent protein translocase protein TatA [K03116]
* tatB (E4Z61_16530): sec-independent protein translocase protein TatB [K03117]
* tatC (E4Z61_16525): sec-independent protein translocase protein TatC [K03118]
* yajC (E4Z61_11550): preprotein translocase subunit YajC [K03210]
* yidC (E4Z61_17105): YidC/Oxa1 family membrane protein insertase [K03217]
* tatE (E4Z61_10440): sec-independent protein translocase protein TatE [K03425]
* secM (E4Z61_13100): secretion monitor [K13301]
